Methane degradation in Zygosaccharomyces mellis

Class: Energy metabolism. Proteins placed by automatic annotation (unreviewed entries).

Member: alcohol oxidase (EC 1.1.3.13). Genes: ZYGM_000350 (A0A4C2EBY4), ZYGM_000111 (A0A4C2EFJ1)
  a primary alcohol + O2 = an aldehyde + H2O2 [RHEA:19829]
